Organism: Coffea canephora
Source: MapMan bin assignment (PLAZA 5.0)

Genes assigned to this bin (2):
- Cc07_g12510
- Cc05_g08640

MapMan bin: Photosynthesis > photophosphorylation > photosystem II > repair and reassembly cycle > protease (FtsH2/8)
Identifier: 1.1.1.4.2
Parent bin: Photosynthesis > photophosphorylation > photosystem II > repair and reassembly cycle
